Organism: Leadbettera azotonutricia ZAS-9. Proteins placed by automatic annotation (unreviewed entries).

Member: apolipoprotein N-acyltransferase (EC 2.3.1.269). Genes: lnt (TREAZ_0111, F5YFG6)
  N-terminal S-1,2-diacyl-sn-glyceryl-L-cysteinyl-[lipoprotein] + a glycerophospholipid = N-acyl-S-1,2-diacyl-sn-glyceryl-L-cysteinyl-[lipoprotein] + a 2-acyl-sn-glycero-3-phospholipid + H(+) [RHEA:48228]

Pathway: lipoprotein biosynthesis (N-acyl transfer) (protein modification) in Leadbettera azotonutricia ZAS-9.
